MapMan bin: Amino acid metabolism > biosynthesis > aspartate family > aspartate-derived amino acids > methionine > salvage pathway > methylthioribose kinase (MTK)
Species: Quercus lobata
Database: MapMan bin assignment (PLAZA 5.0)
Identifier: 4.1.2.2.6.4.2
Parent bin: Amino acid metabolism > biosynthesis > aspartate family > aspartate-derived amino acids > methionine > salvage pathway

Genes assigned to this bin (3):
- MTK (S-methyl-5-thioribose kinase)
- QL11p033359
- QL11p033306
